# TMEM263
Organism: Homo sapiens
Evidence: text mining, prediction, high-throughput screens or automatic expansion of pathway diagrams; not curated as such by hand
Identifier: Q8WUH6
Protein name: Transmembrane protein 263

Text-mined or predicted regulation:
Transcription factors without a cited paper, each regulates transcription of TMEM263: CTCF, E2F4, EGR1, ESR1, ETS1, FOS, FOXA1, HNF4A, TFAP2C [PAZAR, DoRothEA confidence D]; ZBTB7A [ENCODE-proximal]